Inositol phosphate metabolism in Candida orthopsilosis (strain 90-125)
Subsystem of Path2Models BMID000000142508, a genome-scale metabolic model of Candida orthopsilosis (strain 90-125). It holds 14 reactions and 12 genes.
The model assigns no subsystems; reactions are grouped by the KEGG pathway of their KEGG reaction, so a group may be only a fragment of its pathway. Arrows are two-way because the pipeline did not curate directions.

1. D-glyceraldehyde-3-phosphate aldose-ketose-isomerase (MNXR5115_i), EC 5.3.1.1
   glycerone phosphate <-> D-glyceraldehyde 3-phosphate  (intracellular)
   Genes: TPI1

2. 1D-myo-inositol-3-phosphate lyase (isomerizing) (MNXR60386_i), EC 5.5.1.4
   beta-D-glucose 6-phosphate(2-) <-> 1D-myo-inositol 3-phosphate(2-)  (intracellular)
   Genes: INO1

3. myo-Inositol:oxygen oxidoreductase (MNXR3107_i), EC 1.13.99.1
   H(+) + H2O + D-glucopyranuronate <-> myo-inositol + dioxygen  (intracellular)
   Genes: CORT_0B02310

4. CDP-diacylglycerol:myo-inositol 3-phosphatidyltransferase (MNXR8432_i), EC 2.7.8.11
   H(+) + CMP + a 1-phosphatidyl-1D-myo-inositol <-> myo-inositol + a CDP-diacylglycerol  (intracellular)
   Genes: CORT_0B00360

5. ATP:1-phosphatidyl-1D-myo-inositol-4-phosphate 5-phosphotransferase (MNXR16287_i), EC 2.7.1.154, 2.7.1.68
   H(+) + 1-phosphatidyl-1D-myo-inositol 3,4-bisphosphate + ADP <-> 1-phosphatidyl-1D-myo-inositol 4-phosphate + ATP  (intracellular)
   Genes: MSS4

6. ATP:1-Phosphatidyl-1D-myo-inositol 4-phosphotransferase (MNXR8275_i), EC 2.7.1.67
   H(+) + 1-phosphatidyl-1D-myo-inositol 4-phosphate + ADP <-> ATP + a 1-phosphatidyl-1D-myo-inositol  (intracellular)
   Genes: STT4 or PIKA

7. ATP:1-phosphatidyl-1D-myo-inositol 3-phosphotransferase (MNXR57086_i), EC 2.7.1.137
   H(+) + 1-phosphatidyl-1D-myo-inositol 5-phosphate(3-) + ADP <-> ATP + a 1-phosphatidyl-1D-myo-inositol  (intracellular)
   Genes: VPS34

8. 1-Phosphatidyl-D-myo-inositol inositolphosphohydrolase (MNXR15313_i), EC 3.1.4.3, 4.6.1.13
   H2O + a 1-phosphatidyl-1D-myo-inositol <-> 1,2-diacyl-sn-glycerol + 1D-myo-inositol 1-phosphate(2-)  (intracellular)
   Genes: PLC2

9. 1-Phosphatidyl-1D-myo-inositol-4,5-bisphosphate inositoltrisphosphohydrolase (MNXR54751_i), EC 3.1.4.11
   H2O + 1-phosphatidyl-1D-myo-inositol 3,4-bisphosphate <-> H(+) + 1D-myo-inositol 1,4,5-trisphosphate + 1,2-diacyl-sn-glycerol  (intracellular)
   Genes: PLC1

10. 1-Phosphatidyl-1D-myo-inositol 3-phosphate 3-phosphohydrolase (MNXR37346_i), EC 3.1.3.-, 3.1.3.64
   H2O + 1-phosphatidyl-1D-myo-inositol 5-phosphate(3-) <-> a 1-phosphatidyl-1D-myo-inositol + phosphate  (intracellular)
   Genes: VPS34

11. Phosphatidyl-myo-inositol-4,5-bisphosphate 4-phosphohydrolase (MNXR16956_i), EC 3.1.3.36, 3.1.3.64
   H2O + 1-phosphatidyl-1D-myo-inositol 3,4-bisphosphate <-> 1-phosphatidyl-1D-myo-inositol 4-phosphate + phosphate  (intracellular)
   Genes: MSS4

12. ATP:1-phosphatidyl-1D-myo-inositol-3-phosphate 5-phosphotransferase (MNXR56703_i), EC 2.7.1.150
   H(+) + ADP + 1-phosphatidyl-1D-myo-inositol 3,5-bisphosphate <-> ATP + 1-phosphatidyl-1D-myo-inositol 5-phosphate(3-)  (intracellular)
   Genes: FAB1

13. 3-Oxopropanoate:NAD+ oxidoreductase (decarboxylating, CoA-acetylating) (MNXR3607_i), EC 1.2.1.-, 1.2.1.18, 1.2.1.27
   CoA + 3-oxopropanoate + NAD(+) <-> NADH(2-) + CO(2) + acetyl-CoA(4-)  (intracellular)
   Genes: ALD6

14. 3-Oxopropanoate:NADP+ oxidoreductase (decarboxylating, CoA-acetylating) (MNXR5704_i), EC 1.2.1.-, 1.2.1.18
   CO(2) + acetyl-CoA(4-) + NADPH <-> CoA + 3-oxopropanoate + NADP(+)  (intracellular)
   Genes: ALD6

Genes: TPI1, ALD6, INO1, CORT_0B02310, STT4, PIKA, MSS4, VPS34, PLC1, PLC2, FAB1, CORT_0B00360